RNA biosynthesis > RNA polymerase III-dependent transcription > TFIIIe transcription factor complex > component RPC34
Trochodendron aralioides, MapMan bin assignment (PLAZA 5.0)

Identifier: 15.4.5.2
Parent bin: RNA biosynthesis > RNA polymerase III-dependent transcription > TFIIIe transcription factor complex

Genes assigned to this bin (2):
- TAR636G2311
- TAR625G0731
